Gluconeogenesis in Neolewinella aurantiaca

Class: Carbohydrate biosynthesis. Proteins placed by automatic annotation (unreviewed entries).

Member: pyruvate, water dikinase (EC 2.7.9.2). Genes: FUA23_20895 (A0A5C7FJQ0)
  pyruvate + ATP + H2O = phosphoenolpyruvate + AMP + phosphate + 2 H(+) [RHEA:11364]
Member: glucose-6-phosphate isomerase (EC 5.3.1.9). Genes: pgi (FUA23_00405, A0A5C7FK28)
  alpha-D-glucose 6-phosphate = beta-D-fructose 6-phosphate [RHEA:11816]
Member: triose-phosphate isomerase (EC 5.3.1.1). Genes: tpiA (FUA23_01200, A0A5C7G1N8)
  D-glyceraldehyde 3-phosphate = dihydroxyacetone phosphate [RHEA:18585]
Member: phosphoenolpyruvate carboxykinase (ATP) (EC 4.1.1.49). Genes: pckA (FUA23_00495, A0A5C7FNE1)
  oxaloacetate + ATP = phosphoenolpyruvate + ADP + CO2 [RHEA:18617]
Member: pyruvate carboxylase (EC 6.4.1.1). Genes: FUA23_01765 (A0A5C7FJJ8)
  hydrogencarbonate + pyruvate + ATP = oxaloacetate + ADP + phosphate + H(+) [RHEA:20844]
